Organism: Zea mays
Source: MapMan bin assignment (PLAZA 5.0)

Ribonucleotide (RN) anabolism (22):
LOC103630165, LOC100501865, LOC103635621, LOC100281060, LOC100383422, LOC100281518, LOC100282707, Zm00001eb115440, LOC100193051, LOC103641146, LOC542334, LOC100217081, LOC100502295, LOC100272448, LOC103645947, LOC103647381, LOC103630426, LOC100192064, LOC103635699, LOC118472282, LOC103648345, LOC100193777

GMP biosynthesis (7):
- LOC100382006 (uncharacterized LOC100382006)
- LOC100194033 (adenosine/AMP deaminase family protein)
- LOC100501392 (inosine-5'-monophosphate dehydrogenase)
- LOC103625833 (inosine-5'-monophosphate dehydrogenase-like)
- LOC103644011 (inosine-5'-monophosphate dehydrogenase)
- LOC100383569 (uncharacterized LOC100383569)
- LOC100275036 (AMP deaminase)

Salvage pathway (14):
- LOC100275070 (Adenine phosphoribosyltransferase 2)
- LOC100281175 (bifunctional protein tilS/hprT)
- LOC100282568 (uncharacterized LOC100282568)
- LOC100283282 (adenine phosphoribosyltransferase 2)
- LOC100285146 (uncharacterized LOC100285146)
- LOC103646212 (adenosine kinase 2)
- LOC103653801 (adenosine kinase 2)
- LOC541999 (uncharacterized LOC541999)
- LOC542148 (adenine phosphoribosyltransferase 1)
- Zm00001eb023370
- Zm00001eb023390
- Zm00001eb217580
- Zm00001eb309120
- Zm00001eb355910

Phosphotransfers (16):
LOC100384174, LOC100282668, LOC103627078, LOC103645783, Zm00001eb066700, Zm00001eb370400, LOC100194305, LOC100283341, LOC100502254, LOC100382527, LOC103649314, LOC100281242, LOC103645780, LOC100283207, LOC100280768, LOC100284281

Catabolism (20):
LOC100037792 LOC100193643 LOC100217019 LOC100272576 LOC100273769 LOC100274097 LOC100274212 LOC100274529 LOC100279195 LOC100282231 LOC100284073 LOC100284660 LOC100284878 LOC100384368 LOC103655201 LOC542168 Zm00001eb095970 Zm00001eb096970 Zm00001eb137210 Zm00001eb299350

Extracellular ATP (8):
- LOC100273969 (uncharacterized LOC100273969)
- LOC100280431 (uncharacterized LOC100280431)
- LOC100285127 (nucleoside transporter)
- LOC100383621 (uncharacterized LOC100383621)
- LOC100383796 (uncharacterized LOC100383796)
- LOC103630666 (probable ADP,ATP carrier protein At5g56450)
- LOC103633285 (equilibrative nucleotide transporter 3)
- LOC103647967 (adenine/guanine permease AZG2)

MapMan bin: Nucleotide metabolism > purines
Identifier: 6.1
Parent bin: Nucleotide metabolism
Child terms with annotated genes: Nucleotide metabolism > purines > ribonucleotide (RN) anabolism (22); Nucleotide metabolism > purines > GMP biosynthesis (7); Nucleotide metabolism > purines > salvage pathway (14); Nucleotide metabolism > purines > phosphotransfers (16); Nucleotide metabolism > purines > catabolism (20); Nucleotide metabolism > purines > extracellular ATP (8)
